Pyridoxal 5'-phosphate biosynthesis in Streptococcus oralis subsp. oralis

Class: Cofactor biosynthesis. Proteins placed by automatic annotation (unreviewed entries).

Member: pyridoxal 5'-phosphate synthase (glutamine hydrolyzing) (EC 4.3.3.6). Genes: pdxS (B7712_04400, A0A1X1I5W5)
  aldehydo-D-ribose 5-phosphate + D-glyceraldehyde 3-phosphate + L-glutamine = pyridoxal 5'-phosphate + L-glutamate + phosphate + 3 H2O + H(+) [RHEA:31507]
Member: pyridoxal 5'-phosphate synthase (glutamine hydrolyzing) (EC 4.3.3.6); glutaminase (EC 3.5.1.2). Genes: pdxT (B7712_04395, A0A1X1I650)
  aldehydo-D-ribose 5-phosphate + D-glyceraldehyde 3-phosphate + L-glutamine = pyridoxal 5'-phosphate + L-glutamate + phosphate + 3 H2O + H(+) [RHEA:31507]
  L-glutamine + H2O = L-glutamate + NH4(+) [RHEA:15889]
